L-arginine biosynthesis in Enterocloster lavalensis

Class: Amino-acid biosynthesis. Proteins placed by automatic annotation (unreviewed entries).

Sub-pathway: N(2)-acetyl-L-ornithine from L-glutamate
Step 1 of 4: amino-acid N-acetyltransferase (EC 2.3.1.1); glutamate N-acetyltransferase (EC 2.3.1.35). Genes: argJ (SAMN05216313_11977, A0A1I0I5Y2)
  L-glutamate + acetyl-CoA = N-acetyl-L-glutamate + CoA + H(+) [RHEA:24292]
  N(2)-acetyl-L-ornithine + L-glutamate = N-acetyl-L-glutamate + L-ornithine [RHEA:15349]
Step 2 of 4: acetylglutamate kinase (EC 2.7.2.8). Genes: argB (SAMN05216313_11976, A0A1I0I5K5)
  N-acetyl-L-glutamate + ATP = N-acetyl-L-glutamyl 5-phosphate + ADP [RHEA:14629]
Step 3 of 4: N-acetyl-gamma-glutamyl-phosphate reductase (EC 1.2.1.38). Genes: argC (SAMN05216313_11979, A0A1I0I611)
  N-acetyl-L-glutamate 5-semialdehyde + phosphate + NADP(+) = N-acetyl-L-glutamyl 5-phosphate + NADPH + H(+) [RHEA:21588]
Step 4 of 4: acetylornithine transaminase (EC 2.6.1.11). Genes: argD (SAMN05216313_11975, A0A1I0I5J1)
  N(2)-acetyl-L-ornithine + 2-oxoglutarate = N-acetyl-L-glutamate 5-semialdehyde + L-glutamate [RHEA:18049]

Sub-pathway: carbamoyl phosphate from bicarbonate
Step 1 of 1: carbamoyl-phosphate synthase (glutamine-hydrolyzing) (EC 6.3.5.5). Genes: carA (SAMN05216313_13462, A0A1I0JRM2)
  hydrogencarbonate + L-glutamine + 2 ATP + H2O = carbamoyl phosphate + L-glutamate + 2 ADP + phosphate + 2 H(+) [RHEA:18633]
  L-glutamine + H2O = L-glutamate + NH4(+) [RHEA:15889]
Step 1 of 1: carbamoyl-phosphate synthase (glutamine-hydrolyzing) (EC 6.3.5.5); carbamoyl-phosphate synthase (ammonia) (EC 6.3.4.16). Genes: carB (SAMN05216313_13461, A0A1I0JT96)
  hydrogencarbonate + L-glutamine + 2 ATP + H2O = carbamoyl phosphate + L-glutamate + 2 ADP + phosphate + 2 H(+) [RHEA:18633]
  hydrogencarbonate + NH4(+) + 2 ATP = carbamoyl phosphate + 2 ADP + phosphate + 2 H(+) [RHEA:18029]

Sub-pathway: L-arginine from L-ornithine and carbamoyl phosphate
Step 2 of 3: argininosuccinate synthase (EC 6.3.4.5). Genes: argG (SAMN05216313_11980, A0A1I0I7Q0)
  L-citrulline + L-aspartate + ATP = 2-(N(omega)-L-arginino)succinate + AMP + diphosphate + H(+) [RHEA:10932]
Step 3 of 3: argininosuccinate lyase (EC 4.3.2.1). Genes: argH (SAMN05216313_11990, A0A1I0I8M9)
  2-(N(omega)-L-arginino)succinate = fumarate + L-arginine [RHEA:24020]

Not placed at a step:
Other members. Genes: argR (SAMN05216313_106101, A0A1I0EH62)
